Pyridoxal 5'-phosphate salvage in Afifella marina DSM 2698

Class: Cofactor metabolism. Proteins placed by automatic annotation (unreviewed entries).

Sub-pathway: pyridoxal 5'-phosphate from pyridoxine 5'-phosphate
Step 1 of 1: pyridoxal 5'-phosphate synthase (EC 1.4.3.5). Genes: pdxH (SAMN03080610_00337, A0A1G5M9J3)
  pyridoxine 5'-phosphate + O2 = pyridoxal 5'-phosphate + H2O2 [RHEA:15149]
  pyridoxamine 5'-phosphate + O2 + H2O = pyridoxal 5'-phosphate + H2O2 + NH4(+) [RHEA:15817]
